Transition from vegetative to reproductive shoot apical meristem

Organism: Beta vulgaris
Source: Plant Reactome R-BVU-8934257; GO: inflorescence development (GO:0010229)

Inferred computationally, by protein orthology, from the curated rice pathway; names of forms and residue numbers follow that pathway's proteins.

Part of: Inflorescence development

Steps (the source gives no order):

Step 1: Phosphorylation of FD1
FD1:CIPK3 -> Phosphorylated FD1:CIPK3
Location: nucleoplasm
Catalyst: LOC104903191, protein serine/threonine kinase activity (EC 2.7.11.-)
Where:
  FD1:CIPK3 = complex of LOC104903191, Ghost homologue of FD1
  Phosphorylated FD1:CIPK3 = complex of LOC104903191, Ghost homologue of Phosphorylated FD1 at S192

Step 2: Translocation of Hd3a:14-3-3 tetramer
Hd3a:GF14C heterotetramer [cytosol] -> Hd3a:14-3-3 tetramer [nucleoplasm]
Where:
  Hd3a:GF14C heterotetramer = complex of 2 LOC104905814, 2 Ghost homologue of Hd3a
  Hd3a:14-3-3 tetramer = complex of 2 Ghost homologue of Hd3a, 2 LOC104905814

Step 3: Translocation of RFT1:14-3-3 tetramer
RFT1:14-3-3 tetramer [cytosol] -> RFT1:14-3-3 tetramer [nucleoplasm]
Where:
  RFT1:14-3-3 tetramer = complex of 2 LOC104905814, 2 Ghost homologue of RFT1

Members (2): LOC104903191, LOC104905814